Starch and sucrose metabolism - Streptococcus koreensis
KEGG pathway ski00500
Organism: Streptococcus koreensis (Prokaryotes > Bacteria > Bacilli > Streptococcus)
The steps and any description are KEGG's general ones. This genome's genes are matched to them by orthology.
Class: Metabolism > Carbohydrate metabolism

Glycogen biosynthesis, glucose-1P => glycogen/starch (module M00854, complete in this genome):
1) D-Glucose 1-phosphate => UDP-glucose. UTP + D-Glucose 1-phosphate <=> Diphosphate + UDP-glucose (R00289, EC 2.7.7.9). Catalysed by UTP--glucose-1-phosphate uridylyltransferase: galU (D7D50_03840).
2) UDP-glucose => Amylose. Reaction R00292. No gene is listed for this step.
3) From the substrate of step 1: D-Glucose 1-phosphate => ADP-glucose. ATP + D-Glucose 1-phosphate <=> Diphosphate + ADP-glucose (R00948, EC 2.7.7.27). Catalysed by glucose-1-phosphate adenylyltransferase: glgD (D7D50_09430), D7D50_09435.
4) ADP-glucose => Amylose. ADP-glucose + Amylose <=> ADP + Amylose (R02421, EC 2.4.1.21). Catalysed by starch synthase: glgA (D7D50_09425).
5) Amylose <=> Starch (R02110, EC 2.4.1.18). Catalysed by 1,4-alpha-glucan branching enzyme: glgB (D7D50_09440).

Glycogen degradation, glycogen => glucose-6P (module M00855, complete in this genome):
1) Starch => D-Glucose 1-phosphate. Starch + Orthophosphate <=> Amylose + D-Glucose 1-phosphate (R02111, EC 2.4.1.1). Catalysed by glycogen phosphorylase: glgP (D7D50_03410); 4-alpha-glucanotransferase: malQ (D7D50_03405); pullulanase: pulA (D7D50_03375), pulA (D7D50_07110).
2) D-Glucose 1-phosphate <=> D-Glucose 6-phosphate (R08639, EC 5.4.2.2). Catalysed by phosphoglucomutase: D7D50_08130.

Further reactions:
- D-Glucose => D-Glucose 6-phosphate. ATP + D-Glucose <=> ADP + D-Glucose 6-phosphate (R00299, EC 2.7.1.2). Catalysed by glucokinase: D7D50_07685.
- D-Glucose 6-phosphate <=> D-Fructose 6-phosphate (R00771, EC 5.3.1.9). Catalysed by glucose-6-phosphate isomerase: D7D50_03780.
- Cellobiose => 6-Phospho-beta-D-glucosyl-(1,4)-D-glucose. Protein N(pi)-phospho-L-histidine + Cellobiose <=> Protein histidine + 6-Phospho-beta-D-glucosyl-(1,4)-D-glucose (R11172, EC 2.7.1.205). Catalysed by cellobiose PTS system EIIA component: D7D50_01690; cellobiose PTS system EIIB component: D7D50_01685; cellobiose PTS system EIIC component: D7D50_01680.
- 6-Phospho-beta-D-glucosyl-(1,4)-D-glucose => D-Glucose 6-phosphate + D-Glucose. 6-Phospho-beta-D-glucosyl-(1,4)-D-glucose + H2O <=> D-Glucose + D-Glucose 6-phosphate (R00839, EC 3.2.1.86). Catalysed by 6-phospho-beta-glucosidase: D7D50_01570, D7D50_04970.
- Starch <=> Dextrin + Maltose (R02112, EC 3.2.1.1, 3.2.1.133). Catalysed by alpha-amylase: D7D50_06740; cyclomaltodextrinase / maltogenic alpha-amylase / neopullulanase: D7D50_07260.
- Maltose => Maltose 6'-phosphate. Protein N(pi)-phospho-L-histidine + Maltose <=> Protein histidine + Maltose 6'-phosphate (R04111, EC 2.7.1.208). Catalysed by maltose PTS system EIICB or EIICBA component: D7D50_05525.
- Maltose 6'-phosphate => Maltose. Maltose 6'-phosphate + H2O <=> Maltose + Orthophosphate (R10486, EC 3.1.3.90). Catalysed by maltose 6'-phosphate phosphatase: D7D50_05530.
- Maltose => D-Glucose + Amylose. Amylose + n D-Glucose <=> n Maltose (R05196, EC 2.4.1.25). Catalysed by 4-alpha-glucanotransferase: malQ.
- Dextrin => D-Glucose. Dextrin + H2O <=> D-Glucose + Dextrin (R01791, EC 3.2.1.10). Catalysed by oligo-1,6-glucosidase: D7D50_04670.
- Cyclomaltodextrin => Maltodextrin. Cyclomaltodextrin + H2O <=> Maltodextrin (R03122, EC 3.2.1.54). Catalysed by cyclomaltodextrinase / maltogenic alpha-amylase / neopullulanase: D7D50_07260.
- Maltodextrin => Maltose. Maltodextrin + H2O <=> Maltose (R11262, EC 3.2.1.1, 3.2.1.133). Catalysed by alpha-amylase: D7D50_06740; cyclomaltodextrinase / maltogenic alpha-amylase / neopullulanase: D7D50_07260.
- Sucrose => D-Glucose + D-Fructose. Sucrose + H2O <=> D-Fructose + D-Glucose (R00801, EC 3.2.1.10, 3.2.1.26). Catalysed by oligo-1,6-glucosidase: D7D50_04670; beta-fructofuranosidase: D7D50_05200.
- D-Fructose => D-Fructose 6-phosphate. ATP + D-Fructose <=> ADP + D-Fructose 6-phosphate (R00760, EC 2.7.1.4). Catalysed by fructokinase: D7D50_05210.
- Sucrose <=> D-Fructose + D-Glucose 1-phosphate. Sucrose + Orthophosphate <=> D-Fructose + D-Glucose 1-phosphate (R00803, EC 2.4.1.7). Catalysed by sucrose phosphorylase: gtfA (D7D50_08950).
- Sucrose => Sucrose 6-phosphate. Sucrose + Protein N(pi)-phospho-L-histidine <=> Sucrose 6-phosphate + Protein histidine (R00811, EC 2.7.1.211). Catalysed by sucrose PTS system EIIBCA or EIIBC component: D7D50_05205.
- Sucrose 6-phosphate => D-Fructose + D-Glucose 6-phosphate. Sucrose 6-phosphate + H2O <=> D-Fructose + D-Glucose 6-phosphate (R03921, EC 3.2.1.26). Catalysed by beta-fructofuranosidase: D7D50_05200.
- Isomaltose => D-Glucose. Isomaltose + H2O <=> alpha-D-Glucose + D-Glucose (R01718, EC 3.2.1.10). Catalysed by oligo-1,6-glucosidase: D7D50_04670.

Modules complete in this genome:
- Glycogen degradation, glycogen => glucose-6P (M00855)
- Glycogen biosynthesis, glucose-1P => glycogen/starch (M00854)
